One subsystem of Hypericibacter-adhaerens (paromita98/RECONSTRUCTION-OF-GENOME-SCALE-METABOLIC-MODEL), a genome-scale metabolic model of Hypericibacter adhaerens: 5 reactions and 1 gene.

reaction | equation | compartment | EC | gene rule | PMID
D-Glucitol:NAD+ 2-oxidoreductase | NAD + Sorbitol <=> H+ + NADH + D-Fructose | cytosol | 1.1.1.14 | - | -
ATP:D-fructose 6-phosphotransferase | ATP + D-Fructose => H+ + ADP + D-fructose-6-phosphate | cytosol | 2.7.1.4 | NZ_CP042582_1_3457847_3458761 | -
ATP:D-fructose 6-phosphotransferase | ATP + D-Fructose => H+ + ADP + 6-O-phosphonato-beta-D-fructofuranose | cytosol | 2.7.1.4 | NZ_CP042582_1_3457847_3458761 | -
L-iditol:NAD+ 2-oxidoreductase | NAD + L-Iditol <=> H+ + NADH + L-Sorbose | cytosol | 1.1.1.14 | - | -
ATP:D-fructose 6-phosphotransferase | ATP + FRUCTOSE => H+ + ADP + 6-O-phosphonato-beta-D-fructofuranose | cytosol | 2.7.1.4 | NZ_CP042582_1_3457847_3458761 | -

Subsystem: D-sorbitol degradation I